Ubiquinone and other terpenoid-quinone biosynthesis - Aeribacillus composti
KEGG pathway acop00130
Organism: Aeribacillus composti (Prokaryotes > Bacteria > Bacilli > Aeribacillus)
Projected from a reference pathway through KEGG orthologs, so not all of it need apply to this organism.
Class: Metabolism > Metabolism of cofactors and vitamins

Ubiquinone (UQ), also called coenzyme Q, and plastoquinone (PQ) are electron carriers in oxidative phosphorylation and photosynthesis, respectively. The quinoid nucleus of ubiquinone is derived from the shikimate pathway; 4-hydroxybenzoate is directly formed from chorismate in bacteria, while it can be formed from either chorismate or tyrosine in yeast. The following biosynthesis of terpenoid moiety involves reactions of prenylation, decarboxylation, and three hydroxylations alternating with three methylations. The order of these reactions are somewhat different between bacteria and yeast. Phylloquinone (vitamin K1), menaquinone (vitamin K2), and tocopherol (vitamin E) are fat-soluble vitamins. Phylloquinone is a compound present in all photosynthetic plants serving as a cofactor for photosystem I-mediated electron transport. Menaquinone is an obligatory component of the electron-transfer pathway in bacteria.

## Menaquinone biosynthesis, chorismate (+ polyprenyl-PP) => menaquinol (module M00116, partly present)
1. Chorismate <=> Isochorismate (R01717, EC 5.4.4.2). Catalysed by menaquinone-specific isochorismate synthase: RI196_04760.
2. Isochorismate => 2-Succinyl-5-enolpyruvyl-6-hydroxy-3-cyclohexene-1-carboxylate. Isochorismate + 2-Oxoglutarate <=> 2-Succinyl-5-enolpyruvyl-6-hydroxy-3-cyclohexene-1-carboxylate + CO2 (R08165, EC 2.2.1.9). Catalysed by 2-succinyl-5-enolpyruvyl-6-hydroxy-3-cyclohexene-1-carboxylate synthase: menD (RI196_04765).
3. 2-Succinyl-5-enolpyruvyl-6-hydroxy-3-cyclohexene-1-carboxylate => (1R,6R)-6-Hydroxy-2-succinylcyclohexa-2,4-diene-1-carboxylate. 2-Succinyl-5-enolpyruvyl-6-hydroxy-3-cyclohexene-1-carboxylate <=> (1R,6R)-6-Hydroxy-2-succinylcyclohexa-2,4-diene-1-carboxylate + Pyruvate (R08166, EC 4.2.99.20). Catalysed by 2-succinyl-6-hydroxy-2,4-cyclohexadiene-1-carboxylate synthase: menH (RI196_04770).
4. (1R,6R)-6-Hydroxy-2-succinylcyclohexa-2,4-diene-1-carboxylate => 2-Succinylbenzoate. 2-Succinylbenzoate + H2O <=> (1R,6R)-6-Hydroxy-2-succinylcyclohexa-2,4-diene-1-carboxylate (R04031, EC 4.2.1.113). Catalysed by o-succinylbenzoate synthase: menC (RI196_16010).
5. 2-Succinylbenzoate => 2-Succinylbenzoyl-CoA. ATP + 2-Succinylbenzoate + CoA <=> AMP + Diphosphate + 2-Succinylbenzoyl-CoA (R04030, EC 6.2.1.26). Catalysed by o-succinylbenzoate---CoA ligase: RI196_04780.
6. 2-Succinylbenzoyl-CoA <=> 1,4-Dihydroxy-2-naphthoyl-CoA. 2-Succinylbenzoyl-CoA <=> 1,4-Dihydroxy-2-naphthoyl-CoA + H2O (R07263, EC 4.1.3.36). Catalysed by naphthoate synthase: menB (RI196_04775).
7. 1,4-Dihydroxy-2-naphthoyl-CoA => 1,4-Dihydroxy-2-naphthoate. Reaction R07262. No gene is listed for this step.
8. 1,4-Dihydroxy-2-naphthoate + all-trans-Polyprenyl diphosphate => Demethylmenaquinol. all-trans-Polyprenyl diphosphate + 1,4-Dihydroxy-2-naphthoate <=> Demethylmenaquinol + Diphosphate + CO2 (R10757, EC 2.5.1.74). Catalysed by 1,4-dihydroxy-2-naphthoate polyprenyltransferase: RI196_04755.
9. Demethylmenaquinol => Menaquinol. Demethylmenaquinol + S-Adenosyl-L-methionine <=> Menaquinol + S-Adenosyl-L-homocysteine (R09736, EC 2.1.1.163). Catalysed by demethylmenaquinone methyltransferase / 2-methoxy-6-polyprenyl-1,4-benzoquinol methylase: RI196_11720.

## Further reactions
* 2-Methoxy-6-all-trans-polyprenyl-1,4-benzoquinol => 5-Methoxy-2-methyl-3-(all-trans-polyprenyl)benzene-1,4-diol. S-Adenosyl-L-methionine + 2-Methoxy-6-all-trans-polyprenyl-1,4-benzoquinol <=> S-Adenosyl-L-homocysteine + 5-Methoxy-2-methyl-3-(all-trans-polyprenyl)benzene-1,4-diol (R09737, EC 2.1.1.201). Catalysed by demethylmenaquinone methyltransferase / 2-methoxy-6-polyprenyl-1,4-benzoquinol methylase: RI196_11720.
* Phylloquinone => Phylloquinol. Phylloquinone + NADH + H+ <=> Phylloquinol + NAD+ (R03816, EC 1.6.5.2). Catalysed by NAD(P)H dehydrogenase (quinone): RI196_14670; NAD(P)H dehydrogenase (quinone): wrbA (RI196_07510); NAD(P)H dehydrogenase (quinone): RI196_06020.
* Menaquinone => Menaquinol. Menaquinone + H+ + NADH <=> Menaquinol + NAD+ (R02964, EC 1.6.5.2). Catalysed by NAD(P)H dehydrogenase (quinone): RI196_14670; NAD(P)H dehydrogenase (quinone): wrbA; NAD(P)H dehydrogenase (quinone): RI196_06020.
* 2-Polyprenyl-6-methoxy-1,4-benzoquinone + S-Adenosyl-L-methionine <=> 2-Polyprenyl-3-methyl-6-methoxy-1,4-benzoquinone + S-Adenosyl-L-homocysteine (R08774). Catalysed by demethylmenaquinone methyltransferase / 2-methoxy-6-polyprenyl-1,4-benzoquinol methylase: RI196_11720.

## Compounds on the reference map, across all species
L-Tyrosine; 4-Hydroxybenzoate; p-Coumaroyl-CoA; Chorismate; Geranyl diphosphate; Geranylgeranyl diphosphate; Ubiquinol; Ubiquinone; trans-Cinnamate; Homogentisate; 4-Coumarate; Menaquinone; Isochorismate; 3-(4-Hydroxyphenyl)pyruvate; Phylloquinone; alpha-Tocopherol; gamma-Tocopherol; 2-Succinylbenzoate; 4-Hydroxybenzoyl-CoA; 2-Succinylbenzoyl-CoA; Phylloquinol; 1,4-Dihydroxy-2-naphthoate; (R)-3-(4-Hydroxyphenyl)lactate; 4-(beta-D-Glucosyloxy)benzoate; all-trans-Nonaprenyl diphosphate; Phytyl diphosphate; 2-Polyprenylphenol; (1R,6R)-6-Hydroxy-2-succinylcyclohexa-2,4-diene-1-carboxylate; Menaquinol; all-trans-Polyprenyl diphosphate; 4-Hydroxy-3-polyprenylbenzoate; Vitamin K1 epoxide; Spirodilactone; Geranylhydroquinone; 2-Phytyl-1,4-naphthoquinone; delta-Tocopherol; beta-Tocopherol; alpha-Tocotrienol; beta-Tocotrienol; gamma-Tocotrienol; delta-Tocotrienol; 1,4-Dihydroxy-2-naphthoyl-CoA; 2-Methyl-6-phytylquinol; 2,3-Dimethyl-5-phytylquinol; 2-Succinyl-5-enolpyruvyl-6-hydroxy-3-cyclohexene-1-carboxylate; Plastoquinol-9; Futalosine; Dehypoxanthine futalosine; Cyclic dehypoxanthine futalosine; 1,4-Dihydroxy-6-naphthoate; Shikonin; 2-Polyprenyl-6-hydroxyphenol; 2-Polyprenyl-6-methoxyphenol; 3,4-Dihydroxy-5-polyprenylbenzoate; 3-Methoxy-4-hydroxy-5-polyprenylbenzoate; 2-Polyprenyl-3-methyl-6-methoxy-1,4-benzoquinone; 2-Polyprenyl-3-methyl-5-hydroxy-6-methoxy-1,4-benzoquinone; 2-Methyl-6-solanyl-1,4-benzoquinol; Geranyl-hydroxybenzoate; 3''-Hydroxy-geranylhydroquinone; Deoxyshikonin; Dihydroechinofuran; Dihydroshikonofuran; Demethylmenaquinol; 2-Methoxy-6-all-trans-polyprenyl-1,4-benzoquinol; 5-Methoxy-2-methyl-3-(all-trans-polyprenyl)benzene-1,4-diol; 2,3-Epoxymenaquinone; 6-Geranylgeranyl-2-methylbenzene-1,4-diol; 6-Geranylgeranyl-2,3-dimethylbenzene-1,4-diol; 3-[(1-Carboxyvinyl)oxy]benzoate; 6-Amino-6-deoxyfutalosine; Demethylphylloquinol; 3-Demethylubiquinol; 2-Carboxy-1,4-naphthoquinone

## Related pathways
* Oxidative phosphorylation; Phenylalanine, tyrosine and tryptophan biosynthesis; Terpenoid backbone biosynthesis
